Organism: Catenisphaera adipataccumulans. Proteins placed by automatic annotation (unreviewed entries).

Member: UDP-glucose 4-epimerase (EC 5.1.3.2). Genes: HNQ47_000872 (A0A7W8CYX7)
  UDP-alpha-D-glucose = UDP-alpha-D-galactose [RHEA:22168]

Pathway: galactose metabolism (carbohydrate metabolism) in Catenisphaera adipataccumulans.
